Organism: Solanum lycopersicum
Source: MapMan bin assignment (MapMan store resource 539)

Genes assigned to this bin (1):
- LOC101263517 (exosome complex component RRP45A)

MapMan bin: RNA processing > RNA homeostasis > Exosome complex > EXO9 core complex > component RRP45
Identifier: 16.4.2.1.5
Parent bin: RNA processing > RNA homeostasis > Exosome complex > EXO9 core complex
